MapMan bin: Solute transport > channels > mechanosensitive cation channel (MCA)
Species: Utricularia gibba
Database: MapMan bin assignment (PLAZA 5.0)
Identifier: 24.3.6
Parent bin: Solute transport > channels

Genes assigned to this bin (1):
- unitig_32.g11230
